Organism: Steroidobacter agaridevorans. Proteins placed by automatic annotation (unreviewed entries).

Sub-pathway: agmatine from L-arginine
Step 1 of 1: arginine decarboxylase (EC 4.1.1.19). Genes: speA (GCM10011487_33340, A0A829YDB2)
  L-arginine + H(+) = agmatine + CO2 [RHEA:17641]

Pathway: agmatine biosynthesis (amine and polyamine biosynthesis) in Steroidobacter agaridevorans.
